Phosphate and sulfur in Micromonospora inyonensis DSM 46123
Subsystem of EMBL GEMs Micromonospora inyonensis DSM 46123, a genome-scale metabolic model of Micromonospora inyonensis DSM 46123. It holds 3 reactions and 1 gene.
The model file names no subsystems; reactions are grouped by the subsystem or pathway that their identifiers have in BiGG, VMH, KEGG or MetaCyc, so a group may be only a fragment of its pathway.

- Methanesulfonate + O2 + Flavin mononucleotide reduced => Formaldehyde + FMN + H+ + H2O + Sulfite in the cytosol. FmnRD dependent monooxygenase  methanesulfonate, encoded by WP_091451639.1.
- O2 + Flavin mononucleotide reduced + Hexanesulfonate => FMN + H+ + H2O + Sulfite + Hexanal in the cytosol. FMN dependent monooxygenase  hexanesulfonate, encoded by WP_091451639.1.
- O2 + Taurine + Flavin mononucleotide reduced => FMN + H+ + H2O + Sulfite + Aminoacetaldehyde in the cytosol. FMN dependent monooxygenase  taurine, encoded by WP_091451639.1.